Photosynthesis > photophosphorylation > photosystem I > LHC-I complex
Oryza brachyantha, MapMan bin assignment (PLAZA 5.0)

Identifier: 1.1.4.1
Parent bin: Photosynthesis > photophosphorylation > photosystem I
Child terms with annotated genes: Photosynthesis > photophosphorylation > photosystem I > LHC-I complex > component LHCa1 (1); Photosynthesis > photophosphorylation > photosystem I > LHC-I complex > component LHCa2 (1); Photosynthesis > photophosphorylation > photosystem I > LHC-I complex > component LHCa3 (1); Photosynthesis > photophosphorylation > photosystem I > LHC-I complex > component LHCa4 (1); Photosynthesis > photophosphorylation > photosystem I > LHC-I complex > component LHCa5 (1)

Photosynthesis > photophosphorylation > photosystem I > LHC-I complex > component LHCa1 (1):
LOC102705726

Photosynthesis > photophosphorylation > photosystem I > LHC-I complex > component LHCa2 (1):
- LOC102714753 (chlorophyll a-b binding protein 7, chloroplastic)

Photosynthesis > photophosphorylation > photosystem I > LHC-I complex > component LHCa3 (1):
- LOC102704117 (chlorophyll a-b binding protein 8, chloroplastic)

Photosynthesis > photophosphorylation > photosystem I > LHC-I complex > component LHCa4 (1):
- LOC102715134 (chlorophyll a-b binding protein P4, chloroplastic)

Photosynthesis > photophosphorylation > photosystem I > LHC-I complex > component LHCa5 (1):
LOC102722274
